One subsystem of Gut microbiome atlas model msp_0444, a genome-scale metabolic model of unclassified Ruminococcaceae (metagenomic species pangenome msp_0444): 3 reactions.
The model file names no subsystems; reactions are grouped by the subsystem or pathway that their identifiers have in BiGG, VMH, KEGG or MetaCyc, so a group may be only a fragment of its pathway.

1. S-Adenosyl-L-methionine:zymosterol C-methyltransferase, EC 2.1.1.41
   S-Adenosyl-L-methionine + Zymosterol → S-Adenosyl-homocysteine + H+ + Fecosterol  (cytosol)

2. S-adenosyl-L-methionine:24-methylenelophenol C-methyltransferase, EC 2.1.1.143
   S-Adenosyl-L-methionine + 24-Methylene lophenol → S-Adenosyl-homocysteine + H+ + 24-Ethylidene lophenol  (cytosol)

3. rxn07312, EC 2.1.1.41
   S-Adenosyl-L-methionine + Cycloartenol → S-Adenosyl-homocysteine + H+ + 24-Methylenecycloartanol  (cytosol)

Subsystem: Steroid biosynthesis